# Protein translocation > peroxisome > importomer translocation system > receptor polyubiquitination system > component Pex2

Organism: Daucus carota
Source: MapMan bin assignment (PLAZA 5.0)

Genes assigned to this bin (1):
- DCAR_026336

Identifier: 23.4.1.4.1
Parent bin: Protein translocation > peroxisome > importomer translocation system > receptor polyubiquitination system
